# Carbon fixation in photosynthetic organisms - Elizabethkingia meningoseptica
KEGG pathway emg00710
Organism: Elizabethkingia meningoseptica (Prokaryotes > Bacteria > Bacteroidota > Elizabethkingia)
Derived from the reference map by orthology, which does not show that the pathway is active here.
Class: Metabolism > Energy metabolism

CAM (Crassulacean acid metabolism), dark (module M00168, complete in this genome)
(1) Phosphoenolpyruvate + CO2 => Oxaloacetate. Orthophosphate + Oxaloacetate <=> H2O + Phosphoenolpyruvate + CO2 (R00345, EC 4.1.1.31). Catalysed by phosphoenolpyruvate carboxylase: BBD33_12770.
(2) Oxaloacetate => (S)-Malate. (S)-Malate + NAD+ <=> Oxaloacetate + NADH + H+ (R00342, EC 1.1.1.37). Catalysed by malate dehydrogenase: BBD33_00080.

Reductive pentose phosphate cycle (Calvin cycle) (module M00165, partly present)
(1) CO2 + D-Ribulose 1,5-bisphosphate => 3-Phospho-D-glycerate. Reaction R00024. No gene is listed for this step.
(2) 3-Phospho-D-glycerate => 3-Phospho-D-glyceroyl phosphate. ATP + 3-Phospho-D-glycerate <=> ADP + 3-Phospho-D-glyceroyl phosphate (R01512, EC 2.7.2.3). Catalysed by phosphoglycerate kinase: BBD33_03500.
(3) 3-Phospho-D-glyceroyl phosphate => D-Glyceraldehyde 3-phosphate. D-Glyceraldehyde 3-phosphate + Orthophosphate + NAD+ <=> 3-Phospho-D-glyceroyl phosphate + NADH + H+ (R01061, EC 1.2.1.12). Catalysed by glyceraldehyde 3-phosphate dehydrogenase (phosphorylating): BBD33_00355.
(4) D-Glyceraldehyde 3-phosphate <=> Glycerone phosphate (R01015, EC 5.3.1.1). Catalysed by triosephosphate isomerase (TIM): BBD33_15245.
(5) D-Glyceraldehyde 3-phosphate + Glycerone phosphate => D-Fructose 1,6-bisphosphate. D-Fructose 1,6-bisphosphate <=> Glycerone phosphate + D-Glyceraldehyde 3-phosphate (R01068, EC 4.1.2.13). Catalysed by fructose-bisphosphate aldolase, class II: BBD33_03950.
(6) D-Fructose 1,6-bisphosphate => D-Fructose 6-phosphate. D-Fructose 1,6-bisphosphate + H2O <=> D-Fructose 6-phosphate + Orthophosphate (R00762, EC 3.1.3.11). Catalysed by fructose-1,6-bisphosphatase I: BBD33_07650.
(7) D-Fructose 6-phosphate + D-Glyceraldehyde 3-phosphate <=> D-Erythrose 4-phosphate + D-Xylulose 5-phosphate (R01067, EC 2.2.1.1). Catalysed by transketolase: BBD33_07240, BBD33_07245.
(8) D-Erythrose 4-phosphate + Glycerone phosphate => Sedoheptulose 1,7-bisphosphate. Sedoheptulose 1,7-bisphosphate <=> Glycerone phosphate + D-Erythrose 4-phosphate (R01829, EC 4.1.2.13). Catalysed by fructose-bisphosphate aldolase, class II: BBD33_03950.
(9) From the product of step 7: D-Erythrose 4-phosphate + D-Fructose 6-phosphate => Sedoheptulose 7-phosphate + D-Glyceraldehyde 3-phosphate. Sedoheptulose 7-phosphate + D-Glyceraldehyde 3-phosphate <=> D-Erythrose 4-phosphate + D-Fructose 6-phosphate (R08575, EC 2.2.1.2). Catalysed by transaldolase: BBD33_11955.
(10) From the product of step 8: Sedoheptulose 1,7-bisphosphate => Sedoheptulose 7-phosphate. Reaction R01845. No gene is listed for this step.
(11) Sedoheptulose 7-phosphate + D-Glyceraldehyde 3-phosphate <=> D-Ribose 5-phosphate + D-Xylulose 5-phosphate (R01641, EC 2.2.1.1). Catalysed by transketolase: BBD33_07240, BBD33_07245.
(12) D-Ribose 5-phosphate <=> D-Ribulose 5-phosphate (R01056, EC 5.3.1.6). Catalysed by ribose 5-phosphate isomerase B: BBD33_03505.
(13) From the product of step 11: D-Xylulose 5-phosphate => D-Ribulose 5-phosphate. D-Ribulose 5-phosphate <=> D-Xylulose 5-phosphate (R01529, EC 5.1.3.1). Catalysed by ribulose-phosphate 3-epimerase: BBD33_11625.
(14) D-Ribulose 5-phosphate => D-Ribulose 1,5-bisphosphate. Reaction R01523. No gene is listed for this step.

Further reactions
* Oxaloacetate => Phosphoenolpyruvate. ATP + Oxaloacetate <=> ADP + Phosphoenolpyruvate + CO2 (R00341, EC 4.1.1.49). Catalysed by phosphoenolpyruvate carboxykinase (ATP): BBD33_04910.
* (S)-Malate <=> Pyruvate + CO2. (S)-Malate + NADP+ <=> Pyruvate + CO2 + NADPH + H+ (R00216, EC 1.1.1.40). Catalysed by malate dehydrogenase (oxaloacetate-decarboxylating)(NADP+): BBD33_06235.

Modules complete in this genome
* CAM (Crassulacean acid metabolism), dark (M00168)
